One subsystem of Gut microbiome atlas model msp_1399, a genome-scale metabolic model of unclassified Clostridiales 6 (metagenomic species pangenome msp_1399): 5 reactions.
The model file names no subsystems; reactions are grouped by the subsystem or pathway that their identifiers have in BiGG, VMH, KEGG or MetaCyc, so a group may be only a fragment of its pathway.

1. 3-Carboxy-3-hydroxy-4-methylpentanoate 3-methyl-2-oxobutanoate-lyase, EC 2.3.3.13, 4.1.3.12
   H2O + Acetyl-CoA + 3-Methyl-2-oxobutanoate => CoA + H+ + 2-Isopropylmalate  (cytosol)

2. (R)-2,3-Dihydroxy-3-methylbutanoate:NADP+ oxidoreductase, EC 1.1.1.86
   NADPH + H+ + 2-Oxo-3-hydroxyisovalerate => NADP + 2,3-Dihydroxy-isovalerate  (cytosol)

3. 2-aceto-2-hydroxybutanoate synthase, EC 4.1.3.18
   Pyruvate + H+ + 2-Oxobutyrate => CO2 + 2-Aceto-2-hydroxybutanoate  (cytosol)

4. (S)-2-Aceto-2-hydroxybutanoate:NADP+ oxidoreductase (isomerizing), EC 1.1.1.86, 5.4.99.3
   2-Aceto-2-hydroxybutanoate <=> (R)-3-Hydroxy-3-methyl-2-oxopentanoate  (cytosol)

5. (R)-2,3-Dihydroxy-3-methylpentanoate:NADP+ oxidoreductase, EC 1.1.1.86
   NADPH + H+ + (R)-3-Hydroxy-3-methyl-2-oxopentanoate => NADP + 2,3-Dihydroxy-3-methylvalerate  (cytosol)

Subsystem: Valine, leucine and isoleucine biosynthesis